Organism: Lysobacter dokdonensis DS-58. Proteins placed by automatic annotation (unreviewed entries).

Sub-pathway: L-proline from L-glutamate 5-semialdehyde
Step 1 of 1: pyrroline-5-carboxylate reductase (EC 1.5.1.2). Genes: proC (LF41_1986, A0A0A2WXQ1)
  L-proline + NAD(+) = (S)-1-pyrroline-5-carboxylate + NADH + 2 H(+) [RHEA:14105]
  L-proline + NADP(+) = (S)-1-pyrroline-5-carboxylate + NADPH + 2 H(+) [RHEA:14109]

Pathway: L-proline biosynthesis (amino-acid biosynthesis) in Lysobacter dokdonensis DS-58.
